Zpz_sc02391.1.g00030.1.am.mk targets
Zoysia pacifica, PlantRegMap

Method: promoter motif matches that lie in conserved elements or pass the FunTFBS conservation filter

Targets with a functional binding site (FunTFBS) (11):
Zpz_sc00219.1.g00220.1.am.mk, Zpz_sc01427.1.g00070.1.sm.mkhc, Zpz_sc02290.1.g00060.1.am.mk, Zpz_sc00941.1.g00120.1.am.mk, Zpz_sc00529.1.g00250.1.am.mk, Zpz_sc00782.1.g00010.1.am.mk, Zpz_sc00310.1.g00060.1.sm.mk, Zpz_sc01285.1.g00010.1.am.mk, Zpz_sc00699.1.g00080.1.am.mk, Zpz_sc00310.1.g00070.1.sm.mkhc, Zpz_sc01671.1.g00170.1.sm.mk

Targets with a motif in a conserved element (99):
Zpz_sc00001.1.g00070.1.sm.mk, Zpz_sc00003.1.g00260.1.am.mk, Zpz_sc00003.1.g00270.1.am.mk, Zpz_sc00005.1.g00290.1.sm.mkhc, Zpz_sc00008.1.g01010.1.sm.mk, Zpz_sc00008.1.g01220.1.sm.mk, Zpz_sc00015.1.g00100.1.am.mkhc, Zpz_sc00027.1.g00680.1.sm.mk, Zpz_sc00077.1.g00740.1.sm.mk, Zpz_sc00095.1.g00070.1.am.mk, Zpz_sc00103.1.g00570.1.am.mk, Zpz_sc00104.1.g00370.1.sm.mkhc, Zpz_sc00110.1.g00050.1.am.mk, Zpz_sc00113.1.g00550.1.am.mk, Zpz_sc00114.1.g00210.1.am.mkhc, Zpz_sc00130.1.g00190.1.sm.mk, Zpz_sc00132.1.g00300.1.sm.mk, Zpz_sc00137.1.g00020.1.sm.mk, Zpz_sc00137.1.g00360.1.am.mkhc, Zpz_sc00148.1.g00710.1.sm.mkhc, Zpz_sc00168.1.g00120.1.sm.mk, Zpz_sc00172.1.g00180.1.sm.mkhc, Zpz_sc00224.1.g00090.1.am.mk, Zpz_sc00245.1.g00350.1.sm.mk, Zpz_sc00291.1.g00020.1.am.mk,
Zpz_sc00297.1.g00020.1.am.mk, Zpz_sc00306.1.g00250.1.sm.mk, Zpz_sc00327.1.g00200.1.sm.mk, Zpz_sc00370.1.g00180.1.sm.mk, Zpz_sc00389.1.g00220.1.sm.mkhc, Zpz_sc00397.1.g00180.1.sm.mk, Zpz_sc00434.1.g00140.1.am.mk, Zpz_sc00453.1.g00320.1.am.mkhc, Zpz_sc00501.1.g00330.1.am.mk, Zpz_sc00621.1.g00110.1.am.mk, Zpz_sc00657.1.g00280.1.am.mk, Zpz_sc00744.1.g00070.1.am.mk, Zpz_sc00806.1.g00040.1.am.mkhc, Zpz_sc00935.1.g00170.1.sm.mk, Zpz_sc00945.1.g00080.1.sm.mk, Zpz_sc00959.1.g00060.1.am.mk, Zpz_sc01017.1.g00010.1.sm.mkhc, Zpz_sc01017.1.g00160.1.sm.mk, Zpz_sc01058.1.g00170.1.am.mk, Zpz_sc01102.1.g00030.1.am.mk, Zpz_sc01103.1.g00060.1.sm.mkhc, Zpz_sc01105.1.g00060.1.es.mkhc, Zpz_sc01139.1.g00010.1.am.mkhc, Zpz_sc01204.1.g00110.1.am.mk, Zpz_sc01260.1.g00050.1.sm.mk,
Zpz_sc01315.1.g00170.1.am.mk, Zpz_sc01338.1.g00110.1.am.mk, Zpz_sc01363.1.g00010.1.sm.mk, Zpz_sc01418.1.g00080.1.sm.mkhc, Zpz_sc01509.1.g00040.1.sm.mkhc, Zpz_sc01559.1.g00230.1.am.mk, Zpz_sc01578.1.g00020.1.sm.mk, Zpz_sc01617.1.g00010.1.sm.mkhc, Zpz_sc01620.1.g00020.1.sm.mkhc, Zpz_sc01674.1.g00050.1.am.mk, Zpz_sc01773.1.g00130.1.am.mk, Zpz_sc01773.1.g00140.1.am.mkhc, Zpz_sc01868.1.g00100.1.sm.mk, Zpz_sc01889.1.g00010.1.am.mk, Zpz_sc01913.1.g00040.1.sm.mkhc, Zpz_sc01962.1.g00080.1.sm.mk, Zpz_sc01978.1.g00070.1.am.mk, Zpz_sc02026.1.g00100.1.am.mk, Zpz_sc02026.1.g00110.1.sm.mkhc, Zpz_sc02053.1.g00040.1.sm.mk, Zpz_sc02069.1.g00100.1.sm.mkhc, Zpz_sc02075.1.g00090.1.am.mkhc, Zpz_sc02546.1.g00040.1.am.mk, Zpz_sc02566.1.g00090.1.sm.mkhc, Zpz_sc02606.1.g00050.1.am.mk,
Zpz_sc02649.1.g00080.1.am.mk, Zpz_sc02767.1.g00020.1.sm.mkhc, Zpz_sc02775.1.g00110.1.sm.mkhc, Zpz_sc02794.1.g00010.1.am.mk, Zpz_sc02828.1.g00070.1.sm.mk, Zpz_sc02845.1.g00070.1.am.mkhc, Zpz_sc02944.1.g00060.1.sm.mk, Zpz_sc02975.1.g00050.1.am.mkhc, Zpz_sc03013.1.g00010.1.sm.mk, Zpz_sc03074.1.g00010.1.am.mk, Zpz_sc03155.1.g00010.1.sm.mkhc, Zpz_sc03159.1.g00060.1.am.mkhc, Zpz_sc03159.1.g00070.1.am.mk, Zpz_sc03167.1.g00040.1.am.mk, Zpz_sc03226.1.g00030.1.sm.mkhc, Zpz_sc03294.1.g00050.1.am.mk, Zpz_sc03485.1.g00010.1.sm.mk, Zpz_sc04119.1.g00040.1.am.mk, Zpz_sc04178.1.g00040.1.am.mk, Zpz_sc04224.1.g00010.1.am.mk, Zpz_sc04569.1.g00030.1.am.mk, Zpz_sc04600.1.g00050.1.am.mk, Zpz_sc04664.1.g00010.1.sm.mk, Zpz_sc05048.1.g00030.1.sm.mk
